CDP-diacylglycerol biosynthesis in Sphingopyxis panaciterrulae

Class: Phospholipid metabolism. Proteins placed by automatic annotation (unreviewed entries).

Sub-pathway: CDP-diacylglycerol from sn-glycerol 3-phosphate
Step 1 of 3: glycerol-3-phosphate 1-O-acyltransferase (EC 2.3.1.15). Genes: FHR21_004082 (A0A7W9ESF1)
  sn-glycerol 3-phosphate + an acyl-CoA = a 1-acyl-sn-glycero-3-phosphate + CoA [RHEA:15325]
Step 2 of 3: 1-acylglycerol-3-phosphate O-acyltransferase (EC 2.3.1.51). Genes: FHR21_004083 (A0A7W9ESG2)
  a 1-acyl-sn-glycero-3-phosphate + an acyl-CoA = a 1,2-diacyl-sn-glycero-3-phosphate + CoA [RHEA:19709]
Step 3 of 3: phosphatidate cytidylyltransferase (EC 2.7.7.41). Genes: FHR21_001984 (A0A7W9B5Z9)
  a 1,2-diacyl-sn-glycero-3-phosphate + CTP + H(+) = a CDP-1,2-diacyl-sn-glycerol + diphosphate [RHEA:16229]
